TCA cycle V (2-oxoglutarate synthase) in Hypericibacter adhaerens
Subsystem of Hypericibacter-adhaerens (paromita98/RECONSTRUCTION-OF-GENOME-SCALE-METABOLIC-MODEL), a genome-scale metabolic model of Hypericibacter adhaerens. It holds 26 reactions and 7 genes.

- NAD + L-Malate <-> H+ + NADH + Oxaloacetate in the cytosol. (S)-malate:NAD+ oxidoreductase (EC 1.1.1.37), encoded by NZ_CP042582_1_4872494_4873447 or NZ_CP042582_1_5237069_5236122. KEGG R00342; MetaNetX MNXR101439.
- H2O + Acetyl-CoA + Oxaloacetate -> H+ + CoA + Citrate in the cytosol. acetyl-CoA:oxaloacetate C-acetyltransferase (thioester-hydrolysing) (EC 2.3.3.3, 2.3.3.16, 2.3.3.1, 4.1.3.7), no gene assigned. KEGG R00351; MetaNetX MNXR96920.
- Citrate <-> Isocitrate in the cytosol. citrate hydroxymutase (EC 4.2.1.3, 4.2.1.4), no gene assigned. KEGG R01324; MetaNetX MNXR95384.
- NADP + Isocitrate -> CO2 + 2-Oxoglutarate + NADPH in the cytosol. Isocitrate:NADP+ oxidoreductase (decarboxylating) (EC 1.1.1.42), no gene assigned. KEGG R00267; MetaNetX MNXR100781.
- H+ + CO2 + Succinyl-CoA + 2 Reducedferredoxin <-> 2-Oxoglutarate + CoA + 2 Oxidizedferredoxin in the cytosol. 2-oxoglutarate synthase (EC 1.2.7.3, 1.2.7.9), no gene assigned.
- NADP + Isocitrate <-> H+ + NADPH + Oxalosuccinate in the cytosol. Isocitrate:NADP+ oxidoreductase (decarboxylating) (EC 1.1.1.42), no gene assigned. KEGG R01899; MetaNetX MNXR105340.
- H+ + Oxalosuccinate -> CO2 + 2-Oxoglutarate in the cytosol. oxalosuccinate carboxy-lyase (2-oxoglutarate-forming) (EC 1.1.1.42), no gene assigned. KEGG R00268; MetaNetX MNXR105305.
- NADP + D-threo-Isocitric acid <-> H+ + NADPH + Oxalosuccinate in the cytosol. Isocitrate:NADP+ oxidoreductase (EC 1.1.1.42), no gene assigned.
- NADP + D-erythro-Isocitric acid <-> H+ + NADPH + Oxalosuccinate in the cytosol. Isocitrate:NADP+ oxidoreductase (EC 1.1.1.42), no gene assigned.
- Isocitrate <-> H2O + cis-Aconitate in the cytosol. isocitrate hydro-lyase (cis-aconitate-forming) (EC 4.2.1.3, 4.2.1.4), no gene assigned. KEGG R01900; MetaNetX MNXR95387.
- Citrate <-> H2O + cis-Aconitate in the cytosol. citrate hydro-lyase (cis-aconitate-forming) (EC 4.2.1.3, 4.2.1.4), no gene assigned. KEGG R01325; MetaNetX MNXR95386.
- D-threo-Isocitric acid <-> H2O + cis-Aconitate in the cytosol. isocitrate hydro-lyase (cis-aconitate-forming) (EC 4.2.1.3, 4.2.1.4), no gene assigned.
- D-erythro-Isocitric acid <-> H2O + cis-Aconitate in the cytosol. isocitrate hydro-lyase (cis-aconitate-forming) (EC 4.2.1.3, 4.2.1.4), no gene assigned.
- Citrate <-> D-threo-Isocitric acid in the cytosol. citrate hydroxymutase (EC 4.2.1.3, 4.2.1.4), no gene assigned.
- NADP + D-threo-Isocitric acid -> CO2 + 2-Oxoglutarate + NADPH in the cytosol. Isocitrate:NADP+ oxidoreductase (decarboxylating) (EC 1.1.1.42), no gene assigned.
- Citrate <-> D-erythro-Isocitric acid in the cytosol. citrate hydroxymutase (EC 4.2.1.3, 4.2.1.4), no gene assigned.
- NADP + D-erythro-Isocitric acid -> CO2 + 2-Oxoglutarate + NADPH in the cytosol. Isocitrate:NADP+ oxidoreductase (decarboxylating) (EC 1.1.1.42), no gene assigned.
- L-Malate <-> H2O + Fumarate in the cytosol. (S)-malate hydro-lyase (fumarate-forming) (EC 4.2.1.2), encoded by NZ_CP042582_1_1360981_1359605. KEGG R01082; MetaNetX MNXR99705.
- Fumarate + Menaquinol 8 -> Succinate + Menaquinone 8 in the cytosol. fumarate reductase (EC 1.3.5.1), encoded by NZ_CP042582_1_5242369_5241689 or NZ_CP042582_1_5247734_5245953.
- ATP + CoA + Succinate <-> Phosphate + ADP + Succinyl-CoA in the cytosol. Succinate:CoA ligase (ADP-forming) (EC 6.2.1.5), encoded by NZ_CP042582_1_5234652_5233786 and NZ_CP042582_1_5235821_5234664. KEGG R00405; MetaNetX MNXR104635.
- Succinate + Ubiquinone-8 -> Fumarate + Ubiquinol-8 in the cytosol. fumarate reductase complex (i.e. FRD, involved in anaerobic respiration, repressed in aerobic respiration) (EC 1.3.5.1), encoded by NZ_CP042582_1_5242369_5241689 or NZ_CP042582_1_5247734_5245953.
- Fumarate + 2-Demethylmenaquinol 8 -> Succinate + 2-Demethylmenaquinone 8 in the cytosol. fumarate reductase (EC 1.3.5.1), encoded by NZ_CP042582_1_5242369_5241689 or NZ_CP042582_1_5247734_5245953.
- Succinate + Ubiquinone-6 -> Fumarate + Ubiquinol-6 in the cytosol. Succinic dehydrogenase (EC 1.3.5.1), encoded by NZ_CP042582_1_5242369_5241689 or NZ_CP042582_1_5247734_5245953.
- Fumarate [cytosol] + mql7 [extracellular space] <-> Succinate [cytosol] + Menaquinone 7 [extracellular space]. succinate dehydrogenase (menaquinol 7:0 proton) (EC 1.3.5.1), encoded by NZ_CP042582_1_5242369_5241689 or NZ_CP042582_1_5247734_5245953.
- Fumarate [cytosol] + methymenaquinol 7 [extracellular space] -> Succinate [cytosol] + methylmenaquinone 7 [extracellular space]. succinate dehydrogenase (methylmenaquinol 7: 0proton) (EC 1.3.5.1), encoded by NZ_CP042582_1_5242369_5241689 or NZ_CP042582_1_5247734_5245953.
- H+ + ATP + CoA + Itaconate <-> Phosphate + ADP + Itaconyl-CoA in the cytosol. Itaconate:CoA ligase (ADP-forming) (EC 6.2.1.5), encoded by NZ_CP042582_1_5234652_5233786 and NZ_CP042582_1_5235821_5234664. KEGG R02404; MetaNetX MNXR100884.